EMBL GEMs Variovorax soli NBRC 106424: Transport
Organism: Variovorax soli NBRC 106424
79 reactions and 86 genes.
The model file names no subsystems; reactions are grouped by the subsystem or pathway that their identifiers have in BiGG, VMH, KEGG or MetaCyc, so a group may be only a fragment of its pathway.

1. 2 Phosphoglycolate transport inout via proton symport
   H+ [extracellular space] + 2-Phosphoglycolate [extracellular space] <-> 2-Phosphoglycolate [cytosol] + H+ [cytosol]

2. 5 Methylthio D ribose transport inout via proton symport
   5-Methylthio-D-ribose [extracellular space] + H+ [extracellular space] <-> 5-Methylthio-D-ribose [cytosol] + H+ [cytosol]

3. L-alanine transport via ABC system
   ATP [cytosol] + H2O [cytosol] + L-Alanine [extracellular space] -> ADP [cytosol] + L-Alanine [cytosol] + H+ [cytosol] + Phosphate [cytosol]
   Genes: (WP_068640233.1 and WP_068640865.1 and WP_068640866.1 and WP_068640867.1 and WP_068644289.1) or (WP_068640864.1 and WP_068640865.1 and WP_068640867.1 and WP_068642612.1 and WP_068645120.1)

4. L aspartate reversible transport via proton symport
   L-Aspartate [extracellular space] + H+ [extracellular space] <-> L-Aspartate [cytosol] + H+ [cytosol]
   Genes: WP_068639947.1

5. Butanesulfonate transport via ABC system
   ATP [cytosol] + H2O [cytosol] + Butanesulfonate [extracellular space] -> ADP [cytosol] + H+ [cytosol] + Phosphate [cytosol] + Butanesulfonate [cytosol]
   Genes: WP_068641610.1 and WP_068641611.1 and WP_068641647.1

6. Cadminum transport out via antiport
   Cadmium [cytosol] + H+ [extracellular space] + Potassium [extracellular space] -> H+ [cytosol] + Potassium [cytosol] + Cadmium [extracellular space]
   Genes: WP_068644833.1

7. Citrate transport in via Ni complex
   Citrate [extracellular space] + H+ [extracellular space] + Nickel [extracellular space] -> Citrate [cytosol] + H+ [cytosol] + Nickel [cytosol]

8. Chromate transport out via proton antiport
   H+ [extracellular space] + Chromate [cytosol] -> H+ [cytosol] + Chromate [extracellular space]
   Genes: WP_068645125.1

9. Crotonobetaine transport in via ABC system
   ATP [cytosol] + H2O [cytosol] + Crotonobetaine [extracellular space] -> ADP [cytosol] + Crotonobetaine [cytosol] + H+ [cytosol] + Phosphate [cytosol]

10. Copper export via ATPase, EC 3.6.3.4
   ATP [cytosol] + Cu2+ [cytosol] + H2O [cytosol] -> ADP [cytosol] + H+ [cytosol] + Phosphate [cytosol] + Cu2+ [extracellular space]
   Genes: WP_068644577.1 or WP_084241936.1

11. Diacetyl transport out via proton antiport
   H+ [extracellular space] + Diacetyl [cytosol] -> H+ [cytosol] + Diacetyl [extracellular space]

12. Dextrin transport in via proton symport
   H+ [extracellular space] + Dextrin [extracellular space] -> H+ [cytosol] + Dextrin [cytosol]

13. Ethanesulfonate transport via ABC system
   ATP [cytosol] + H2O [cytosol] + Ethanesulfonate [extracellular space] -> ADP [cytosol] + H+ [cytosol] + Phosphate [cytosol] + Ethanesulfonate [cytosol]
   Genes: WP_068641610.1 and WP_068641611.1 and WP_068641647.1

14. Iron (II) transport via ABC system
   ATP [cytosol] + H2O [cytosol] + Fe2+ [extracellular space] -> ADP [cytosol] + Fe2+ [cytosol] + H+ [cytosol] + Phosphate [cytosol]
   Genes: WP_068645234.1 and WP_068645303.1

15. Iron (III) transport via ABC system, EC 3.6.3.30
   ATP [cytosol] + H2O [cytosol] + Fe3+ [extracellular space] -> ADP [cytosol] + Fe3+ [cytosol] + H+ [cytosol] + Phosphate [cytosol]
   Genes: (WP_068645234.1 and WP_068645303.1) or (WP_068644400.1 and WP_068644401.1 and WP_084241968.1)

16. Folate transport via proton simport
   H+ [extracellular space] + Folate [extracellular space] <-> H+ [cytosol] + Folate [cytosol]

17. Formate transport in via proton symport
   Formate [extracellular space] + H+ [extracellular space] -> Formate [cytosol] + H+ [cytosol]
   Genes: WP_068645145.1

18. D-fructose transport via PEP:Pyr PTS
   Phosphoenolpyruvate [cytosol] + D-Fructose [extracellular space] -> D-Fructose 1-phosphate [cytosol] + Pyruvate [cytosol]
   Genes: WP_068640486.1

19. Fumarate reversible transport via symport
   Fumarate [extracellular space] + H+ [extracellular space] <-> Fumarate [cytosol] + H+ [cytosol]
   Genes: WP_068639947.1 or WP_068644624.1

20. D-galactonate transport via proton symport, reversible
   D-Galactonate [extracellular space] + H+ [extracellular space] <-> D-Galactonate [cytosol] + H+ [cytosol]
   Genes: WP_068644671.1

21. Galactarate transport in via proton symport
   H+ [extracellular space] + D Galactarate [extracellular space] -> H+ [cytosol] + D Galactarate [cytosol]

22. D-galacturonate transport via proton symport, reversible
   D-Galacturonate [extracellular space] + H+ [extracellular space] <-> D-Galacturonate [cytosol] + H+ [cytosol]
   Genes: WP_068644598.1

23. D-glucose transport via ABC system, EC 3.6.3.17
   ATP [cytosol] + H2O [cytosol] + D-Glucose [extracellular space] -> ADP [cytosol] + D-Glucose [cytosol] + H+ [cytosol] + Phosphate [cytosol]
   Genes: WP_068640356.1 and WP_068644135.1 and WP_084241948.1

24. D-gluconate transport via proton symport, reversible
   D-Gluconate [extracellular space] + H+ [extracellular space] <-> D-Gluconate [cytosol] + H+ [cytosol]

25. D-glucuronate transport via proton symport, reversible
   D-Glucuronate [extracellular space] + H+ [extracellular space] <-> D-Glucuronate [cytosol] + H+ [cytosol]
   Genes: WP_068644598.1

26. L-glutamine transport via ABC system, EC 3.6.3.21
   ATP [cytosol] + H2O [cytosol] + L-Glutamine [extracellular space] -> ADP [cytosol] + L-Glutamine [cytosol] + H+ [cytosol] + Phosphate [cytosol]
   Genes: WP_068641617.1 and WP_068641619.1 and WP_068645329.1

27. L-glutamate transport via ABC system, EC 3.6.3.21
   ATP [cytosol] + H2O [cytosol] + L-Glutamate [extracellular space] -> ADP [cytosol] + L-Glutamate [cytosol] + H+ [cytosol] + Phosphate [cytosol]
   Genes: WP_068641619.1 and WP_068645329.1

28. L glutamate transport via proton symport  reversible
   L-Glutamate [extracellular space] + H+ [extracellular space] <-> L-Glutamate [cytosol] + H+ [cytosol]
   Genes: WP_068639947.1

29. Na+/glutamate symport
   L-Glutamate [extracellular space] + Sodium [extracellular space] -> L-Glutamate [cytosol] + Sodium [cytosol]
   Genes: WP_068639947.1

30. Glycine betaine transport via proton symport, reversible
   Glycine betaine [extracellular space] + H+ [extracellular space] <-> Glycine betaine [cytosol] + H+ [cytosol]
   Genes: WP_084241856.1

31. Sn-Glycerol 3-phosphate transport via ABC system, EC 3.6.3.20
   ATP [cytosol] + H2O [cytosol] + Glycerol 3-phosphate [extracellular space] -> ADP [cytosol] + Glycerol 3-phosphate [cytosol] + H+ [cytosol] + Phosphate [cytosol]
   Genes: (WP_068641355.1 and WP_068641356.1 and WP_068641368.1) or (WP_068640660.1 and WP_068640661.1 and WP_068640662.1 and WP_068643549.1)

32. Hexadecanoate transport via proton symport
   H+ [periplasm] + Hexadecanoate (n-C16:0) [periplasm] -> H+ [cytosol] + Hexadecanoate (n-C16:0) [cytosol]
   Genes: WP_068639802.1

33. Hexanesulfonate transport via ABC system
   ATP [cytosol] + H2O [cytosol] + Hexanesulfonate [extracellular space] -> ADP [cytosol] + H+ [cytosol] + Phosphate [cytosol] + Hexanesulfonate [cytosol]
   Genes: WP_068641610.1 and WP_068641611.1 and WP_068641647.1

34. L histidine reversible transport via proton symport
   H+ [extracellular space] + L-Histidine [extracellular space] <-> H+ [cytosol] + L-Histidine [cytosol]
   Genes: WP_068640028.1

35. Ydroxyphenylacetate transport in via proton symporter
   H+ [extracellular space] + 4-Hydroxyphenylacetate [extracellular space] <-> H+ [cytosol] + 4-Hydroxyphenylacetate [cytosol]
   Genes: WP_068645496.1

36. Indoleacetaldehyde transport  extracellular
   Indole 3 acetaldehyde [cytosol] <-> Indole 3 acetaldehyde [extracellular space]

37. L-isoleucine transport via ABC system
   ATP [cytosol] + H2O [cytosol] + L-Isoleucine [extracellular space] -> ADP [cytosol] + H+ [cytosol] + L-Isoleucine [cytosol] + Phosphate [cytosol]
   Genes: (WP_068640233.1 and WP_068640865.1 and WP_068640866.1 and WP_068640867.1 and WP_068644289.1) or (WP_068640864.1 and WP_068640865.1 and WP_068640867.1 and WP_068642612.1 and WP_068645120.1)

38. Inositol transport in via proton symport
   H+ [extracellular space] + Myo-Inositol [extracellular space] <-> H+ [cytosol] + Myo-Inositol [cytosol]

39. Isethionate transport via ABC system
   ATP [cytosol] + H2O [cytosol] + Isethionate [extracellular space] -> ADP [cytosol] + H+ [cytosol] + Phosphate [cytosol] + Isethionate [cytosol]
   Genes: WP_068641610.1 and WP_068641611.1 and WP_068641647.1

40. L-leucine transport via ABC system
   ATP [cytosol] + H2O [cytosol] + L-Leucine [extracellular space] -> ADP [cytosol] + H+ [cytosol] + L-Leucine [cytosol] + Phosphate [cytosol]
   Genes: (WP_068639773.1 and WP_068640233.1 and WP_068640865.1 and WP_068640866.1 and WP_068640867.1) or (WP_068640233.1 and WP_068640865.1 and WP_068640866.1 and WP_068640867.1 and WP_068644289.1) or (WP_068640864.1 and WP_068640865.1 and WP_068640867.1 and WP_068642612.1 and WP_068645120.1)

41. L LACt3
   L-Lactate [cytosol] + H+ [extracellular space] -> H+ [cytosol] + L-Lactate [extracellular space]
   Genes: WP_068644975.1

42. L lysine transport out via proton antiport reversible
   L-Lysine [cytosol] + H+ [extracellular space] -> H+ [cytosol] + L-Lysine [extracellular space]
   Genes: WP_068640191.1

43. L malate reversible transport via proton symport
   H+ [extracellular space] + L-Malate [extracellular space] <-> H+ [cytosol] + L-Malate [cytosol]
   Genes: WP_068639947.1 or WP_068644624.1

44. Malate transport via diffusion (periplasm to cytosol)
   H+ [periplasm] + L-Malate [periplasm] <-> H+ [cytosol] + L-Malate [cytosol]

45. Maltose transport via ABC system, EC 3.6.3.19
   ATP [cytosol] + H2O [cytosol] + Maltose [extracellular space] -> ADP [cytosol] + H+ [cytosol] + Maltose [cytosol] + Phosphate [cytosol]
   Genes: WP_068640356.1 and WP_068644135.1 and WP_084241948.1

46. MALTHPabc
   ATP [cytosol] + H2O [cytosol] + Maltoheptaose [extracellular space] -> ADP [cytosol] + H+ [cytosol] + Maltoheptaose [cytosol] + Phosphate [cytosol]
   Genes: WP_068640356.1 and WP_068644135.1 and WP_084241948.1

47. L-methionine transport via ABC system
   ATP [cytosol] + H2O [cytosol] + L-Methionine [extracellular space] -> ADP [cytosol] + H+ [cytosol] + L-Methionine [cytosol] + Phosphate [cytosol]
   Genes: WP_068640036.1 and WP_068640037.1 and WP_068640142.1

48. Magnesium transport in/out via permease (no H+)
   Magnesium [extracellular space] -> Magnesium [cytosol]
   Genes: WP_068640594.1

49. Molybdate transport via ABC system, EC 3.6.3.29
   ATP [cytosol] + H2O [cytosol] + Molybdate [extracellular space] -> ADP [cytosol] + H+ [cytosol] + Molybdate [cytosol] + Phosphate [cytosol]
   Genes: (WP_068640003.1 and WP_068640004.1 and WP_068640005.1 and WP_068645217.1) or (WP_068640003.1 and WP_068640005.1 and WP_068644903.1 and WP_068645217.1)

50. Methanesulfonate transport via ABC system
   ATP [cytosol] + H2O [cytosol] + Methanesulfonate [extracellular space] -> ADP [cytosol] + H+ [cytosol] + Methanesulfonate [cytosol] + Phosphate [cytosol]
   Genes: WP_068641610.1 and WP_068641611.1 and WP_068641647.1

51. Nitrate transport in via proton symport
   H+ [extracellular space] + Nitrate [extracellular space] -> H+ [cytosol] + Nitrate [cytosol]
   Genes: WP_068643356.1

52. O-antigen unit (O5) translocase
   H+ [periplasm] + Undecaprenyl diphosphate galactose-rhamnose-mannose-abequose-acetyl [cytosol] -> H+ [cytosol] + Undecaprenyl diphosphate galactose-rhamnose-mannose-abequose-acetyl [periplasm]

53. O-antigen unit (O5) translocase
   Undecaprenyl diphosphate galactose-rhamnose-mannose-abequose-acetyl [periplasm] -> Undecaprenyl diphosphate galactose-rhamnose-mannose-abequose-acetyl [extracellular space]

54. Octadecanoate transport via proton symport
   H+ [periplasm] + Octadecanoate (n-C18:0) [periplasm] -> H+ [cytosol] + Octadecanoate (n-C18:0) [cytosol]
   Genes: WP_068640010.1

55. Octadecenoate transport via proton symport
   H+ [periplasm] + Octadecenoate (n-C18:1) [periplasm] -> H+ [cytosol] + Octadecenoate (n-C18:1) [cytosol]
   Genes: WP_068640010.1

56. L phenylalanine reversible transport via proton symport
   H+ [extracellular space] + L-Phenylalanine [extracellular space] <-> H+ [cytosol] + L-Phenylalanine [cytosol]
   Genes: WP_068640028.1

57. Phosphate transport via ABC system, EC 3.6.3.27
   ATP [cytosol] + H2O [cytosol] + Phosphate [extracellular space] -> ADP [cytosol] + H+ [cytosol] + 2 Phosphate [cytosol]
   Genes: WP_068640412.1 and WP_068640413.1 and WP_068640414.1 and WP_084241660.1

58. Phosphate transport in/out via three Na+ symporter
   3 Sodium [extracellular space] + Phosphate [extracellular space] -> 3 Sodium [cytosol] + Phosphate [cytosol]
   Genes: WP_068640882.1

59. L-proline transport via ABC system
   ATP [cytosol] + H2O [cytosol] + L-Proline [extracellular space] -> ADP [cytosol] + H+ [cytosol] + Phosphate [cytosol] + L-Proline [cytosol]
   Genes: WP_068643682.1 and WP_068643683.1 and WP_084241889.1

60. SKMt2
   H+ [extracellular space] + Shikimate [extracellular space] <-> H+ [cytosol] + Shikimate [cytosol]
   Genes: WP_068640761.1

61. Sulfate transport in via proton symport
   H+ [extracellular space] + Sulfate [extracellular space] -> H+ [cytosol] + Sulfate [cytosol]
   Genes: WP_068640695.1 or WP_068642866.1 or WP_068645265.1

62. Sulfur diffusion
   Sulfur [extracellular space] <-> Sulfur [cytosol]
   Genes: none (spontaneous)

63. Sulfoacetate transport via ABC system
   ATP [cytosol] + H2O [cytosol] + Sulfoacetate [extracellular space] -> ADP [cytosol] + H+ [cytosol] + Phosphate [cytosol] + Sulfoacetate [cytosol]
   Genes: WP_068641610.1 and WP_068641611.1 and WP_068641647.1

64. Sulfate transport via ABC system, EC 3.6.3.25
   ATP [cytosol] + H2O [cytosol] + Sulfate [extracellular space] -> ADP [cytosol] + H+ [cytosol] + Phosphate [cytosol] + Sulfate [cytosol]
   Genes: WP_068640514.1 or (WP_068640003.1 and WP_068640004.1 and WP_068640005.1 and WP_068645217.1) or (WP_068640003.1 and WP_068640005.1 and WP_068644903.1 and WP_068645217.1)

65. Tartrate/succinate antiporter
   Succinate [cytosol] + L-tartrate [extracellular space] <-> L-tartrate [cytosol] + Succinate [extracellular space]

66. Taurine transport via ABC system, EC 3.6.3.36
   ATP [cytosol] + H2O [cytosol] + Taurine [extracellular space] -> ADP [cytosol] + H+ [cytosol] + Phosphate [cytosol] + Taurine [cytosol]
   Genes: (WP_068641610.1 and WP_068641611.1 and WP_068641647.1) or (WP_068641632.1 and WP_068642192.1 and WP_068644517.1)

67. Trehalose  transport via ABC system
   ATP [cytosol] + H2O [cytosol] + Trehalose [extracellular space] -> ADP [cytosol] + H+ [cytosol] + Phosphate [cytosol] + Trehalose [cytosol]
   Genes: WP_068640356.1 and WP_068644135.1 and WP_084241948.1

68. L tryptophan reversible transport via proton symport
   H+ [extracellular space] + L-Tryptophan [extracellular space] <-> H+ [cytosol] + L-Tryptophan [cytosol]
   Genes: WP_068640028.1

69. Thiosulfate transport via ABC system, EC 3.6.3.25
   ATP [cytosol] + H2O [cytosol] + Thiosulfate [extracellular space] -> ADP [cytosol] + H+ [cytosol] + Phosphate [cytosol] + Thiosulfate [cytosol]
   Genes: WP_068640514.1 or (WP_068640003.1 and WP_068640004.1 and WP_068640005.1 and WP_068645217.1) or (WP_068640003.1 and WP_068640005.1 and WP_068644903.1 and WP_068645217.1)

70. L tyrosine reversible transport via proton symport
   H+ [extracellular space] + L-Tyrosine [extracellular space] <-> H+ [cytosol] + L-Tyrosine [cytosol]
   Genes: WP_068640028.1

71. Uracil transport in via proton symport
   H+ [extracellular space] + Uracil [extracellular space] -> H+ [cytosol] + Uracil [cytosol]
   Genes: WP_068641559.1

72. Urate permease
   H+ [extracellular space] + Urate [extracellular space] <-> H+ [cytosol] + Urate [cytosol]
   Genes: WP_068641289.1 or WP_068642963.1

73. L-valine transport via ABC system
   ATP [cytosol] + H2O [cytosol] + L-Valine [extracellular space] -> ADP [cytosol] + H+ [cytosol] + Phosphate [cytosol] + L-Valine [cytosol]
   Genes: (WP_068640233.1 and WP_068640865.1 and WP_068640866.1 and WP_068640867.1 and WP_068644289.1) or (WP_068640864.1 and WP_068640865.1 and WP_068640867.1 and WP_068642612.1 and WP_068645120.1)

74. Xanthine transport in via proton symport
   H+ [extracellular space] + Xanthine [extracellular space] -> H+ [cytosol] + Xanthine [cytosol]
   Genes: WP_068641289.1 or WP_068642963.1

75. D-xylose transport via ABC system
   ATP [cytosol] + H2O [cytosol] + D-Xylose [extracellular space] -> ADP [cytosol] + H+ [cytosol] + Phosphate [cytosol] + D-Xylose [cytosol]
   Genes: (WP_068640356.1 and WP_068644135.1 and WP_084241948.1) or (WP_068640456.1 and WP_068640457.1 and WP_068640544.1) or (WP_068641667.1 and WP_068643853.1 and WP_084241914.1)

76. Citrate transport in via Zn complex
   Citrate [extracellular space] + H+ [extracellular space] + Zinc [extracellular space] -> Citrate [cytosol] + H+ [cytosol] + Zinc [cytosol]

77. Zinc transport out via antiport
   Zinc [cytosol] + H+ [extracellular space] + Potassium [extracellular space] -> H+ [cytosol] + Potassium [cytosol] + Zinc [extracellular space]
   Genes: WP_068644833.1

78. D-ribose transport via ABC system, EC 3.6.3.17
   ATP [cytosol] + H2O [cytosol] + D-Ribose [extracellular space] -> ADP [cytosol] + H+ [cytosol] + Phosphate [cytosol] + D-Ribose [cytosol]
   Genes: (WP_068640356.1 and WP_068644135.1 and WP_084241948.1) or (WP_068643851.1 and WP_068643852.1 and WP_068643855.1 and WP_068643861.1)

79. D ribose transport out via ABC system
   ATP [cytosol] + H2O [cytosol] + D-Ribose [cytosol] -> ADP [cytosol] + H+ [cytosol] + Phosphate [cytosol] + D-Ribose [extracellular space]